L-phenylalanine biosynthesis in Reichenbachiella faecimaris

Class: Amino-acid biosynthesis. Proteins placed by automatic annotation (unreviewed entries).

Sub-pathway: phenylpyruvate from prephenate
Step 1 of 1: prephenate dehydratase (EC 4.2.1.51). Genes: SAMN04488029_0797 (A0A1W2G7P8)
  prephenate + H(+) = 3-phenylpyruvate + CO2 + H2O [RHEA:21648]
